Protein export - Flavobacterium ammoniigenes
KEGG pathway fan03060
Organism: Flavobacterium ammoniigenes (Prokaryotes > Bacteria > Bacteroidota > Flavobacterium)
Genes are placed on KEGG's reference pathway by orthology. The organism may not use every step.
Class: Genetic Information Processing > Folding, sorting and degradation

The protein export is the active transport of proteins from the cytoplasm to the exterior of the cell, or to the periplasmic compartment in Gram-negative bacteria. The sec dependent pathway is the general protein export system that transports newly synthesized proteins into or across the cell membrane. The translocation channel is formed from a conserved trimeric membrane protein complex, called the Sec61/SecY complex. The twin-arginine translocation (Tat) pathway is another protein transport system that transports folded proteins in bacteria, archaea, and chloroplasts. Many Tat systems comprise three functionally different membrane proteins, TatA, TatB, and TatC, but TatA and TatE seem to have overlapping functions, with TatA having by far the more important role.

## Genes
- secY (GENT5_09880): protein translocase subunit SecY [K03076]
- secE (GENT5_00310): protein translocase subunit SecE [K03073]
- GENT5_00900: hypothetical protein [K03075]
- secDF (GENT5_19740): protein translocase subunit SecDF [K12257]
- yajC (GENT5_18380): preprotein translocase subunit YajC [K03210]
- yidC (GENT5_19420): membrane protein insertase YidC [K03217]
- secA (GENT5_12120): protein translocase subunit SecA [K03070; EC 7.4.2.8]
- ffh (GENT5_10700): signal recognition particle protein [K03106; EC 3.6.5.4]
- ftsY (GENT5_12260): signal recognition particle receptor FtsY [K03110]
- GENT5_01640: Sec-independent protein translocase [K03116]
- GENT5_05580: hypothetical protein [K03116]
- GENT5_11840: hypothetical protein [K03116]
- tatC (GENT5_10460): Sec-independent protein translocase protein TatC [K03118]
- lepB (GENT5_10960): signal peptidase I [K03100; EC 3.4.21.89]
- lspA (GENT5_06730): lipoprotein signal peptidase [K03101; EC 3.4.23.36]
